Pathway: Protein export - Gordonia hongkongensis
KEGG pathway ghn03060
Organism: Gordonia hongkongensis (Prokaryotes > Bacteria > Actinomycetota > Gordonia)
Projected from a reference pathway through KEGG orthologs, so not all of it need apply to this organism.
Class: Genetic Information Processing > Folding, sorting and degradation

The protein export is the active transport of proteins from the cytoplasm to the exterior of the cell, or to the periplasmic compartment in Gram-negative bacteria. The sec dependent pathway is the general protein export system that transports newly synthesized proteins into or across the cell membrane. The translocation channel is formed from a conserved trimeric membrane protein complex, called the Sec61/SecY complex. The twin-arginine translocation (Tat) pathway is another protein transport system that transports folded proteins in bacteria, archaea, and chloroplasts. Many Tat systems comprise three functionally different membrane proteins, TatA, TatB, and TatC, but TatA and TatE seem to have overlapping functions, with TatA having by far the more important role.

## Genes
* secY (MVF96_17980): preprotein translocase subunit SecY [K03076]
* secE (MVF96_05320): preprotein translocase subunit SecE [K03073]
* secG (MVF96_11605): preprotein translocase subunit SecG [K03075]
* secD (MVF96_11270): protein translocase subunit SecD [K03072]
* secF (MVF96_11275): protein translocase subunit SecF [K03074]
* yajC (MVF96_11265): preprotein translocase subunit YajC [K03210]
* yidC (MVF96_23820): membrane protein insertase YidC [K03217]
* secA2 (MVF96_13810): accessory Sec system translocase SecA2 [K03070; EC 7.4.2.8]
* secA (MVF96_17735): preprotein translocase subunit SecA [K03070; EC 7.4.2.8]
* ffh (MVF96_10210): signal recognition particle protein [K03106; EC 3.6.5.4]
* ffs (MVF96_02270): signal recognition particle sRNA small type [K01983]
* ftsY (MVF96_10190): signal recognition particle-docking protein FtsY [K03110]
* MVF96_15055: ArsA family ATPase [K01551; EC 7.3.2.7, 7.3.-.-]
* tatA (MVF96_12080): Sec-independent protein translocase subunit TatA [K03116]
* tatB (MVF96_09085): Sec-independent protein translocase protein TatB [K03117]
* tatC (MVF96_12085): twin-arginine translocase subunit TatC [K03118]
* lepB (MVF96_10260): signal peptidase I [K03100; EC 3.4.21.89]
* lspA (MVF96_12970): signal peptidase II [K03101; EC 3.4.23.36]
* lspA (MVF96_14835): signal peptidase II [K03101; EC 3.4.23.36]
